One subsystem of EMBL GEMs Mycobacterium haemophilum DSM 44634 ATCC 29548, a genome-scale metabolic model of Mycobacterium haemophilum DSM 44634 ATCC 29548: 4 reactions and 1 gene.
The model file names no subsystems; reactions are grouped by the subsystem or pathway that their identifiers have in BiGG, VMH, KEGG or MetaCyc, so a group may be only a fragment of its pathway.

1. 4 hydroxyphenylacetate 3 monooxygenase FADH2, EC 1.14.14.9
   FADH2 + O2 + 4-Hydroxyphenylacetate → FAD + H2O + 3-4-Dihydroxyphenylacetate  (cytosol)

2. 3 4 dihydroxyphenylacetate 2 3 dioxygenase, EC 1.13.11.15
   O2 + 3-4-Dihydroxyphenylacetate → H+ + 2-Hydroxy-5-carboxymethylmuconate-Semialdehyde  (cytosol)

3. 5 carboxymethyl 2 hydroxymuconate delta isomerase, EC 5.3.3.10
   5-Carboxymethyl-2-hydroxymuconate → 5-Carboxy-2-oxohept-3-enedioate  (cytosol)

4. 5 carboxy 2 oxohept 3 enedioate decarboxylation
   H+ + 5-Carboxy-2-oxohept-3-enedioate → CO2 + 2-Hydroxyhepta-2-4-dienedioate  (cytosol)
   Genes: WP_054880368.1

Subsystem: 4 hydroxyphenylacetate catabolism